Solute transport > carrier-mediated transport > APC superfamily > SulP family > molybdate transporter (MOT)
Solanum lycopersicum, MapMan bin assignment (PLAZA 5.0)

Identifier: 24.2.3.1.2
Parent bin: Solute transport > carrier-mediated transport > APC superfamily > SulP family

Genes assigned to this bin (2):
- LOC101255480 (molybdate transporter 2)
- Solyc10g084680.1
